Porticoccaceae bacterium LTM1

Carbohydrate-active enzymes of this genome, by CAZy family (locus or protein name [GenBank protein]).
Taxonomy ID: 3051164
Lineage: cellular organisms; Bacteria; Pseudomonadati; Pseudomonadota; Gammaproteobacteria; Cellvibrionales; Porticoccaceae; unclassified Porticoccaceae
Glycoside Hydrolases (GH) in 12 proteins; GlycosylTransferases (GT) in 14 proteins; Polysaccharide Lyases (PL) in 1 proteins; Carbohydrate Esterases (CE) in 1 proteins; Carbohydrate-Binding Modules (CBM) in 4 proteins

GH2
  QP938_11885 [WIO73987.1]
GH3
  QP938_07320 (NagZ) [WIO73124.1]
GH23
  QP938_04690 (MltF) (fragment) [WIO75208.1]
  QP938_05880 [WIO75432.1]
  QP938_04225 [WIO75122.1]
GH23+CBM50+CBM50+CBM50
  QP938_06765 [WIO75596.1]
GH73
  QP938_09115 (FlgJ) [WIO73457.1]
GH103
  QP938_02630 (MltB) [WIO74820.1]
GHnc
  QP938_01445 [WIO74592.1]
  QP938_13335 [WIO74265.1]
  QP938_06130 (MltG) [WIO75478.1]
  QP938_02635 [WIO74821.1]
GT1
  QP938_00535 [WIO74421.1]
GT4
  QP938_00740 [WIO74461.1]
  QP938_05570 [WIO75376.1]
  QP938_05550 (fragment) [WIO75372.1]
GT9
  QP938_00755 [WIO74464.1]
  QP938_00875 (WaaC) [WIO74488.1]
  QP938_00735 (WaaF) [WIO74460.1]
GT19
  QP938_05115 (LpxB) [WIO75293.1]
GT28
  QP938_02815 (MurG) [WIO74856.1]
GT30
  QP938_00780 (WaaA) [WIO74469.1]
GT51
  QP938_03625 [WIO75007.1]
  QP938_12275 (MrcB) [WIO74064.1]
GT119
  QP938_02625 (RodA) [WIO74819.1]
GTnc
  QP938_05950 (fragment) [WIO75445.1]
PL12
  QP938_05565 [WIO75375.1]
CE11
  QP938_02845 (LpxC) [WIO74861.1]
CBM50
  QP938_05190 [WIO75307.1]
  QP938_03715 [WIO75024.1]
  QP938_13390 [WIO74276.1]